Redox homeostasis > enzymatic reactive oxygen scavenging > superoxide dismutase activities > copper chaperone (CCS)
Arabidopsis thaliana, MapMan bin assignment (MapMan store resource 532)

Identifier: 10.2.1.4
Parent bin: Redox homeostasis > enzymatic reactive oxygen scavenging > superoxide dismutase activities

Genes assigned to this bin (1):
- CCS (copper chaperone for SOD1)
